# miR-223 (seed GUCAGUU)

Organism: Xenopus tropicalis
Source: TargetScanHuman 8.0
Method: default predictions from seed matches in 3' UTRs; a lower score predicts stronger repression; sites lie in this species' sequence aligned to the human 3' UTR, and genes are matched by the human symbol

Members: xtr-miR-223 UGUCAGUUUGUCAAAUACCCC

Cumulative weighted context++ score -0.4 or lower (5):
- cdk17 (cyclin-dependent kinase 17)
- cspg5 (chondroitin sulfate proteoglycan 5)
- fbxo8 (F-box protein 8)
- scaf8 (SR-related CTD associated factor 8)
- scn1a (sodium channel, voltage gated, type I alpha subunit)

Score from -0.4 to -0.2 (17):
acvr2a adcyap1 brinp3 celf2 fbxw7 foxo3 kat6a kmt2c pds5b pfkfb3 pou2f1 prkacb rnf145 sp3 tmem47 tshz3 zfhx3

Score weaker than -0.2, or not scored (23):
adgrb3, calml4, cnot2, cops2, crim1, ebf3, eif5b, fat1, foxp1, larp4b, mbnl1, mmp16, msi2, nfia, pura, rassf4, RP11-315D16.2, smoc1, sox6, srpk2, twist1, vti1a, znf507
